seleno-amino acid detoxification and volatilization II

Organism: Zea mays Ki11
Source: MaizeGDB_E2P2_Ki11 E2P2 pathway table (computationally predicted pathway/genome database)

Identifier: PWY-6935
Synonyms: Se volatilization II; Se-compound volatilization II; selenium compound volatilization II; Se-amino acid detoxification and volatilization II; dimethyl selenide biosynthesis II; seleno-amino acid detoxification and volatilization via DMSeP
Pathway class: Seleno-Amino Acid Detoxification
Linked pathways: L-selenomethionine -> seleno-amino acid detoxification and volatilization I -> seleno-amino acid biosynthesis (plants)
Expected taxonomic range: Viridiplantae
Expected taxonomic range: Viridiplantae
References: PMID 10759525, 15012198, 14748935, 19309459, 19800657, 21628258, 19656903, 12376649, 10889264

Summary (from the reference record of this pathway):
General Background Selenium is an essential micronutrient for animals and humans but has not yet been proven to be an essential micronutrient for land plants [PMID 11683552, 16307305]. There is evidence, however, of Chlamydomonas proteins that contains a selenocysteine residue suggesting that algal species might also require Se0 [PMID 17105189, 12110581]. The health requirement of Se0 for humans and animals can be met by crops and forage plants that contain selenocompounds. Helianthus annuus among the oilseed crops was shown to be a good source for this micronutrient [PMID 15012198]. In addition, there is evidence that certain seleno-compounds, including selenomethionine, have anti-carcinogenic properties [PMID 14748935]. Despite its importance as a micronutrient, higher concentrations of Se0 are toxic to humans, other animals, and plants largely because transporters and enzymes involved in sulfur and sulfo-compound metabolism can often erroneously substitute Se0 for sulfur and can misincorporate seleno-amino acids into proteins [PMID 21913064, 12753978, 16661781]. In general, plants take up both selenate and selenite from soil. A series of reduction steps converts selenate to selenide / hydrogen selenide and this is assimilated into the seleno-amino acids selenocysteine and selenomethionine [PMID 19309459]. In Se accumulator plants, these seleno-amino acids may be modified to create organic seleno-compounds for storage. Seasonal weeds like Silene gallica and Avena sterilis ludoviciana along with perennial weeds like Cirsium arvense employ this strategy and accumulate high amounts of Se0 [PMID 19800657]. Se accumulation can help to protect plants against attacks by prairie dogs, insects, and fungi (see refs in [PMID 21628258]). Other plants, like Arabidopsis thaliana col generate seleno-compounds as well, but rather than storing them, they transform them into less toxic volatile compounds such as dimethyl selenide (DMSe) that can then be released from the plants [PMID 10759525]. This process is also called phytovolatilization [PMID 19656903]. While these strategies directly benefit the plants that employ them, they can also be put to use for the phytoremediation of seleniferous soils that contain dangerously high amounts of Se0. Numerous insights into endogenous seleno-compound metabolism in plants have been gained through efforts to engineer plants that show improved selenium phytoremediation abilities [PMID 15005814, 19800657, 19893365, 17445958, 10759525]. About This Pathway To reduce the risk of misincorporating selenomethionine into proteins, this compound can be methylated to form the non-coding seleno-amino acid Se-methyl-Se-methionine. Some Se hyperaccumulating plants may sequester this compound. Both Se-non-accumulators and accumulators may also further metabolize Se-methyl-Se-methionine to produce the volatile dimethyl selenide. This could occur in at least two manners. Many plants, such as Arabidopsis, may simply break down Se-methyl-Se-methionine in a one-step process that could be based on chemical decomposition or enzyme catalysis [PMID 12376649]. However, as depicted in this pathway, halophytic species likely produce dimethyl selenide through a four-step process that mimics their dimethylsulfoniopropionate (DMSP) biosynthesis pathway. In Brassica juncea the intermediate compound dimethylselenoniopropionate serves as an excellent precursor for dimethyl selenide production [PMID 10759525]. Moreover, there is evidence that Spartina alterniflora produces dimethylselenoniopropionate when grown in the presence of elevated levels of selenate, providing further support for this biosynthetic route in planta. The Spartina enzymes shown to function in DMSP biosynthesis [PMID 10889264] may perform analogous functions in DMSeP production.

Reaction steps:
1. S-adenosyl-L-methionine + L-selenomethionine => S-adenosyl-L-homocysteine + Se-methyl-Se-L-methionine (EC 2.1.1.12; RXN-11062)
   enzyme: methionine S-methyltransferase, encoded by Zm00030ab358790
2. Se-methyl-Se-L-methionine + H+ => dimethylselenopropanoate-amine + CO2 (EC 4.1.1.-; RXN-12731)
   no enzyme is linked to this step in the database
3. dimethylselenopropanoate-amine + dioxygen + H2O => 3-dimethylselenopropionaldehyde + ammonium + hydrogen peroxide (EC 1.4.3.-; RXN-12732)
   no enzyme is linked to this step in the database
4. 3-dimethylselenopropionaldehyde + an oxidized electron carrier + H2O => dimethylselenoniopropanoate + a reduced two electron carrier + H+ (EC 1.2.-.-; RXN-12733)
   no enzyme is linked to this step in the database
5. dimethylselenoniopropanoate => dimethyl selenide + acrylate + H+ (EC 4.4.1.-; RXN-12762)
   no enzyme is linked to this step in the database

Genes (1): Zm00030ab358790
